Pathway: Ascorbate and aldarate metabolism - Pontibacter sp. SGAir0037
KEGG pathway pont00053
Organism: Pontibacter sp. SGAir0037 (Prokaryotes > Bacteria > Bacteroidota > Pontibacter)
Projected from a reference pathway through KEGG orthologs, so not all of it need apply to this organism.
Only part of this genome's gene assignments is listed here.
Class: Metabolism > Carbohydrate metabolism

Reactions:
- L-Ribulose 5-phosphate <=> D-Xylulose 5-phosphate (R05850, EC 5.1.3.4). Catalysed by L-ribulose-5-phosphate 4-epimerase: araD (C1N53_15325).
